Organism: Kribbella jiaozuonensis. Proteins placed by automatic annotation (unreviewed entries).

Member: glycine hydroxymethyltransferase (EC 2.1.2.1). Genes: glyA (FDA38_17095, A0A4V5UXB5)
  (6R)-5,10-methylene-5,6,7,8-tetrahydrofolate + glycine + H2O = (6S)-5,6,7,8-tetrahydrofolate + L-serine [RHEA:15481]
Member: methylenetetrahydrofolate reductase (NADH) (EC 1.5.1.54); methylenetetrahydrofolate reductase [NAD(P)H] (EC 1.5.1.20). Genes: FDA38_25990 (A0A4V5UVF4), metF (FDA38_14220, A0A4V6XB66)
  (6S)-5-methyl-5,6,7,8-tetrahydrofolate + NAD(+) = (6R)-5,10-methylene-5,6,7,8-tetrahydrofolate + NADH + H(+) [RHEA:19821]
Member: methylenetetrahydrofolate dehydrogenase (NADP(+)) (EC 1.5.1.5); methenyltetrahydrofolate cyclohydrolase (EC 3.5.4.9). Genes: folD (FDA38_26550, A0A4U3LKK9)
  (6R)-5,10-methylene-5,6,7,8-tetrahydrofolate + NADP(+) = (6R)-5,10-methenyltetrahydrofolate + NADPH [RHEA:22812]
  (6R)-5,10-methenyltetrahydrofolate + H2O = (6R)-10-formyltetrahydrofolate + H(+) [RHEA:23700]
Member: methenyltetrahydrofolate cyclohydrolase (EC 3.5.4.9); methylenetetrahydrofolate dehydrogenase (NADP(+)) (EC 1.5.1.5). Genes: folD (FDA38_04225, A0A4U3M048)
  (6R)-5,10-methenyltetrahydrofolate + H2O = (6R)-10-formyltetrahydrofolate + H(+) [RHEA:23700]
  (6R)-5,10-methylene-5,6,7,8-tetrahydrofolate + NADP(+) = (6R)-5,10-methenyltetrahydrofolate + NADPH [RHEA:22812]

Pathway: tetrahydrofolate interconversion (one-carbon metabolism) in Kribbella jiaozuonensis.
